Organism: Aethionema arabicum
Source: PlantRegMap
Method: promoter scan with the factor's binding motif, no further support

Genes with the motif in their promoter (430):
AA101G00010, AA102G00063, AA102G00078, AA102G00111, AA102G00170, AA102G00187, AA102G00206, AA102G00270, AA102G00332, AA105G00039, AA107G00002, AA10G00089, AA10G00105, AA10G00144, AA10G00261, AA10G00323, AA10G00406, AA10G00485, AA114G00001, AA114G00003, AA115G00008, AA118G00025, AA118G00047, AA11G00151, AA121G00003,
AA1225G00001, AA122G00005, AA123G00076, AA123G00118, AA123G00133, AA123G00154, AA123G00159, AA123G00171, AA123G00179, AA124G00014, AA12G00044, AA12G00058, AA12G00059, AA12G00071, AA12G00127, AA12G00130, AA12G00152, AA130G00003, AA1312G00002, AA131G00047, AA133G00004, AA136G00012, AA139G00006, AA13G00015, AA13G00065,
AA13G00072, AA13G00087, AA13G00134, AA140G00011, AA141G00009, AA144G00004, AA145G00011, AA14G00098, AA150G00008, AA15G00106, AA15G00113, AA15G00258, AA15G00272, AA15G00279, AA15G00288, AA168G00031, AA168G00036, AA171G00005, AA172G00007, AA17G00057, AA17G00068, AA17G00130, AA18G00079, AA18G00104, AA18G00156,
AA18G00176, AA18G00193, AA18G00235, AA195G00001, AA19G00049, AA19G00098, AA19G00237, AA19G00246, AA19G00480, AA1G00016, AA1G00051, AA1G00087, AA1G00150, AA1G00152, AA1G00153, AA205G00010, AA20G00078, AA218G00005, AA218G00009, AA219G00010, AA21G00147, AA21G00172, AA21G00386, AA21G00438, AA21G00505,
AA21G00506, AA21G00507, AA21G00508, AA21G00542, AA226G00005, AA227G00001, AA22G00022, AA22G00077, AA231G00002, AA231G00004, AA236G00003, AA239G00003, AA23G00018, AA23G00019, AA244G00004, AA24G00073, AA255G00008, AA2583G00001, AA25G00009, AA25G00015, AA26G00143, AA26G00192, AA26G00315, AA26G00367, AA26G00374,
AA26G00410, AA26G00473, AA26G00486, AA26G00570, AA26G00574, AA26G00597, AA26G00737, AA26G00759, AA26G00764, AA27G00002, AA27G00021, AA27G00032, AA283G00001, AA283G00008, AA290G00006, AA29G00029, AA29G00033, AA29G00102, AA29G00180, AA29G00197, AA29G00206, AA29G00207, AA29G00263, AA29G00268, AA29G00279,
AA2G00036, AA2G00084, AA2G00098, AA2G00138, AA2G00190, AA2G00200, AA2G00219, AA30G00061, AA30G00079, AA30G00123, AA30G00171, AA30G00199, AA30G00200, AA30G00297, AA30G00331, AA30G00368, AA31G00058, AA31G00094, AA31G00124, AA31G00132, AA31G00135, AA31G00213, AA31G00419, AA31G00749, AA31G00785,
AA31G00807, AA31G00808, AA31G00832, AA31G00870, AA323G00001, AA323G00002, AA328G00001, AA32G00112, AA32G00117, AA32G00139, AA32G00140, AA32G00141, AA32G00142, AA32G00143, AA32G00144, AA32G00145, AA32G00359, AA32G00370, AA32G00443, AA32G00492, AA32G00529, AA32G00563, AA32G00576, AA32G00654, AA32G00682,
AA32G01014, AA32G01146, AA32G01164, AA32G01173, AA32G01214, AA32G01215, AA336G00007, AA33G00047, AA33G00048, AA33G00158, AA33G00216, AA33G00220, AA33G00231, AA33G00282, AA33G00330, AA33G00338, AA34G00047, AA375G00004, AA37G00002, AA37G00047, AA37G00086, AA37G00104, AA37G00110, AA37G00111, AA37G00112,
AA37G00120, AA37G00157, AA38G00072, AA399G00003, AA39G00049, AA39G00053, AA39G00083, AA39G00112, AA39G00202, AA39G00215, AA39G00224, AA39G00241, AA39G00386, AA39G00398, AA39G00403, AA39G00426, AA39G00617, AA39G00728, AA39G00762, AA3G00091, AA3G00257, AA3G00265, AA3G00310, AA3G00311, AA3G00312,
AA3G00313, AA403G00001, AA40G00067, AA40G00071, AA40G00134, AA40G00146, AA40G00151, AA40G00172, AA40G00181, AA40G00280, AA40G00358, AA40G00554, AA40G00559, AA40G00574, AA40G00585, AA40G00619, AA40G00626, AA40G00650, AA40G00660, AA42G00018, AA43G00103, AA447G00001, AA44G00050, AA44G00153, AA44G00199,
AA44G00259, AA44G00262, AA44G00271, AA44G00285, AA44G00348, AA44G00432, AA44G00440, AA44G00447, AA44G00499, AA44G00531, AA44G00579, AA466G00004, AA46G00028, AA46G00112, AA46G00165, AA46G00209, AA482G00004, AA48G00038, AA49G00007, AA49G00020, AA4G00025, AA4G00027, AA4G00047, AA4G00104, AA4G00150,
AA4G00198, AA4G00316, AA50G00050, AA512G00001, AA53G00024, AA53G00056, AA53G00240, AA53G00315, AA53G00316, AA53G00411, AA53G00503, AA53G00504, AA53G00632, AA53G00644, AA53G00652, AA53G00675, AA53G00759, AA53G00763, AA53G00772, AA53G00813, AA53G00881, AA53G00914, AA53G01104, AA53G01170, AA53G01216,
AA53G01271, AA53G01320, AA53G01343, AA53G01375, AA53G01376, AA53G01401, AA546G00001, AA54G00055, AA54G00111, AA54G00126, AA54G00242, AA54G00303, AA54G00328, AA54G00421, AA56G00022, AA57G00081, AA57G00130, AA57G00161, AA57G00189, AA57G00200, AA57G00218, AA57G00229, AA57G00240, AA57G00329, AA57G00395,
AA57G00422, AA57G00442, AA59G00015, AA5G00176, AA5G00179, AA600G00002, AA60G00020, AA60G00051, AA60G00116, AA60G00178, AA61G00109, AA61G00111, AA61G00129, AA61G00137, AA61G00138, AA61G00191, AA61G00204, AA61G00269, AA61G00297, AA61G00324, AA61G00441, AA61G00448, AA61G00497, AA61G00540, AA62G00014,
AA62G00061, AA63G00030, AA63G00035, AA63G00037, AA655G00003, AA65G00171, AA65G00172, AA65G00284, AA65G00344, AA67G00028, AA68G00037, AA69G00016, AA6G00017, AA6G00058, AA6G00145, AA6G00146, AA6G00148, AA6G00217, AA6G00264, AA6G00300, AA70G00021, AA70G00027, AA72G00002, AA743G00002, AA75G00005,
AA75G00012, AA77G00021, AA77G00034, AA7G00123, AA819G00002, AA81G00069, AA832G00003, AA84G00001, AA87G00146, AA87G00180, AA87G00208, AA8G00020, AA8G00021, AA8G00078, AA8G00104, AA8G00150, AA8G00162, AA8G00356, AA93G00068, AA93G00096, AA93G00120, AA93G00147, AA93G00287, AA95G00007, AA96G00028,
AA96G00047, AA96G00118, AA9G00077, AA9G00109, AA9G00143

Regulon: AA73G00017 targets
